L-arginine biosynthesis in Caviibacterium pharyngocola

Class: Amino-acid biosynthesis. Proteins placed by automatic annotation (unreviewed entries).

Sub-pathway: N(2)-acetyl-L-ornithine from L-glutamate
Step 1 of 4: amino-acid N-acetyltransferase (EC 2.3.1.1). Genes: argA (CVP04_04590, A0A2M8RWY4)
  L-glutamate + acetyl-CoA = N-acetyl-L-glutamate + CoA + H(+) [RHEA:24292]
Step 2 of 4: acetylglutamate kinase (EC 2.7.2.8). Genes: argB (CVP04_06045, A0A2M8RVL1)
  N-acetyl-L-glutamate + ATP = N-acetyl-L-glutamyl 5-phosphate + ADP [RHEA:14629]
Step 3 of 4: N-acetyl-gamma-glutamyl-phosphate reductase (EC 1.2.1.38). Genes: argC (CVP04_06040, A0A2M8RVL2)
  N-acetyl-L-glutamate 5-semialdehyde + phosphate + NADP(+) = N-acetyl-L-glutamyl 5-phosphate + NADPH + H(+) [RHEA:21588]
Step 4 of 4: acetylornithine transaminase (EC 2.6.1.11). Genes: argD (CVP04_06330, A0A2M8RVQ8)
  N(2)-acetyl-L-ornithine + 2-oxoglutarate = N-acetyl-L-glutamate 5-semialdehyde + L-glutamate [RHEA:18049]

Sub-pathway: carbamoyl phosphate from bicarbonate
Step 1 of 1: carbamoyl-phosphate synthase (glutamine-hydrolyzing) (EC 6.3.5.5). Genes: carA (CVP04_11945, A0A2M8RSQ9)
  hydrogencarbonate + L-glutamine + 2 ATP + H2O = carbamoyl phosphate + L-glutamate + 2 ADP + phosphate + 2 H(+) [RHEA:18633]
  L-glutamine + H2O = L-glutamate + NH4(+) [RHEA:15889]
Step 1 of 1: carbamoyl-phosphate synthase (glutamine-hydrolyzing) (EC 6.3.5.5); carbamoyl-phosphate synthase (ammonia) (EC 6.3.4.16). Genes: carB (CVP04_11935, A0A2M8RSQ6)
  hydrogencarbonate + L-glutamine + 2 ATP + H2O = carbamoyl phosphate + L-glutamate + 2 ADP + phosphate + 2 H(+) [RHEA:18633]
  hydrogencarbonate + NH4(+) + 2 ATP = carbamoyl phosphate + 2 ADP + phosphate + 2 H(+) [RHEA:18029]

Sub-pathway: L-arginine from L-ornithine and carbamoyl phosphate
Step 2 of 3: argininosuccinate synthase (EC 6.3.4.5). Genes: argG (CVP04_11535, A0A2M8RSY7)
  L-citrulline + L-aspartate + ATP = 2-(N(omega)-L-arginino)succinate + AMP + diphosphate + H(+) [RHEA:10932]
Step 3 of 3: argininosuccinate lyase (EC 4.3.2.1). Genes: argH (CVP04_06050, A0A2M8RVM2)
  2-(N(omega)-L-arginino)succinate = fumarate + L-arginine [RHEA:24020]

Not placed at a step:
Other members. Genes: argR (CVP04_04480, A0A2M8RWX5)
